Regulon: Aco003774 targets
Species: Ananas comosus
Database: PlantRegMap
Method: promoter scan with the factor's binding motif, no further support

Genes with the motif in their promoter (692):
Aco031454, Aco021651, Aco006304, Aco025844, Aco003774, Aco006253, Aco002638, Aco016798, Aco027010, Aco016606, Aco009333, Aco010779, Aco030014, Aco024239, Aco021663, Aco024338, Aco013688, Aco011961, Aco018782, Aco023175, Aco002648, Aco012459, Aco020630, Aco017107, Aco022419,
Aco011413, Aco012812, Aco030596, Aco016330, Aco007018, Aco000530, Aco018563, Aco001347, Aco000551, Aco006301, Aco005687, Aco001883, Aco020084, Aco009078, Aco004265, Aco003795, Aco027948, Aco015475, Aco029202, Aco013230, Aco013052, Aco001187, Aco016722, Aco028329, Aco021043,
Aco025171, Aco012246, Aco005471, Aco021652, Aco000357, Aco025858, Aco015166, Aco015714, Aco010123, Aco018348, Aco013549, Aco026882, Aco020164, Aco029670, Aco028507, Aco008618, Aco024368, Aco008033, Aco026402, Aco011426, Aco024521, Aco018637, Aco000128, Aco001276, Aco015074,
Aco020613, Aco018107, Aco024870, Aco021650, Aco007883, Aco025519, Aco006807, Aco019700, Aco017381, Aco013053, Aco005382, Aco014126, Aco009516, Aco010252, Aco012131, Aco011486, Aco028421, Aco012443, Aco003784, Aco006041, Aco030607, Aco022309, Aco006452, Aco015883, Aco017673,
Aco025115, Aco011664, Aco004155, Aco006451, Aco003108, Aco031044, Aco001345, Aco031736, Aco019560, Aco017685, Aco006525, Aco029983, Aco017508, Aco002809, Aco006133, Aco028742, Aco012699, Aco005919, Aco000880, Aco016367, Aco000900, Aco016057, Aco022389, Aco019331, Aco018653,
Aco005386, Aco017534, Aco017707, Aco006344, Aco005142, Aco024775, Aco025088, Aco010213, Aco023899, Aco006294, Aco017069, Aco022157, Aco007364, Aco012539, Aco026648, Aco013060, Aco026886, Aco015161, Aco001770, Aco006952, Aco021946, Aco010638, Aco015262, Aco009332, Aco021833,
Aco001498, Aco002039, Aco025059, Aco012068, Aco015932, Aco012280, Aco016790, Aco031242, Aco004999, Aco012705, Aco027670, Aco006217, Aco024575, Aco030838, Aco001837, Aco017256, Aco023685, Aco000975, Aco012200, Aco001937, Aco000284, Aco005207, Aco031649, Aco019118, Aco016061,
Aco016622, Aco008212, Aco020632, Aco013604, Aco020387, Aco009396, Aco008189, Aco013244, Aco027413, Aco014058, Aco006166, Aco002433, Aco011229, Aco023939, Aco006827, Aco010671, Aco002061, Aco017273, Aco010836, Aco010287, Aco005978, Aco006176, Aco015965, Aco005366, Aco000483,
Aco030863, Aco003280, Aco011236, Aco009190, Aco021827, Aco019378, Aco014807, Aco010275, Aco008982, Aco023531, Aco006319, Aco029270, Aco006878, Aco001986, Aco009497, Aco004474, Aco006731, Aco006084, Aco011397, Aco003673, Aco026792, Aco002347, Aco013806, Aco003876, Aco010976,
Aco006973, Aco012387, Aco007432, Aco006534, Aco017097, Aco005368, Aco025940, Aco023274, Aco014304, Aco004325, Aco017912, Aco017728, Aco021179, Aco005955, Aco004728, Aco021018, Aco009208, Aco013051, Aco017404, Aco027149, Aco015813, Aco003129, Aco021191, Aco017415, Aco020319,
Aco024346, Aco017284, Aco003800, Aco007849, Aco018224, Aco029381, Aco017766, Aco018164, Aco012567, Aco029044, Aco025335, Aco028325, Aco004096, Aco021832, Aco016025, Aco013543, Aco007715, Aco006011, Aco011651, Aco011363, Aco011539, Aco027006, Aco012369, Aco007588, Aco006870,
Aco018644, Aco017327, Aco004510, Aco013628, Aco008432, Aco027656, Aco011962, Aco028410, Aco013748, Aco007102, Aco002539, Aco012575, Aco022774, Aco025549, Aco021945, Aco006773, Aco003534, Aco005648, Aco021127, Aco007215, Aco024577, Aco009099, Aco010524, Aco006487, Aco010302,
Aco012129, Aco003519, Aco006340, Aco007971, Aco004288, Aco008810, Aco011235, Aco015969, Aco021010, Aco015367, Aco015609, Aco006088, Aco011308, Aco016721, Aco019228, Aco015856, Aco029887, Aco002676, Aco002880, Aco018432, Aco010573, Aco003137, Aco015002, Aco019880, Aco001896,
Aco008880, Aco001239, Aco018902, Aco019971, Aco011707, Aco000766, Aco001730, Aco002316, Aco004434, Aco023732, Aco011145, Aco008299, Aco006014, Aco001220, Aco011208, Aco002994, Aco007350, Aco009781, Aco007135, Aco007080, Aco018174, Aco006885, Aco003131, Aco019332, Aco006378,
Aco029774, Aco009717, Aco006222, Aco016774, Aco006569, Aco015715, Aco028557, Aco000201, Aco002599, Aco018147, Aco017535, Aco027345, Aco016209, Aco001843, Aco021288, Aco014199, Aco000974, Aco014640, Aco028123, Aco027020, Aco019556, Aco003383, Aco009645, Aco017765, Aco000605,
Aco019261, Aco012116, Aco018257, Aco030021, Aco002779, Aco011037, Aco010565, Aco002321, Aco028999, Aco004819, Aco021178, Aco004185, Aco022744, Aco004993, Aco010237, Aco008068, Aco019899, Aco010003, Aco026436, Aco010763, Aco020543, Aco019122, Aco008934, Aco007650, Aco020544,
Aco000807, Aco031435, Aco017099, Aco018124, Aco005347, Aco030335, Aco012771, Aco008418, Aco024303, Aco020242, Aco022984, Aco002348, Aco008387, Aco021488, Aco031412, Aco028436, Aco022222, Aco015301, Aco026255, Aco023699, Aco023618, Aco031836, Aco017046, Aco014089, Aco026535,
Aco006181, Aco023044, Aco024654, Aco017341, Aco012339, Aco018288, Aco002417, Aco003703, Aco001535, Aco006725, Aco002428, Aco031592, Aco025090, Aco011785, Aco002976, Aco021824, Aco009070, Aco018784, Aco009921, Aco000854, Aco008358, Aco002577, Aco002916, Aco005121, Aco024788,
Aco014214, Aco016456, Aco011420, Aco022511, Aco000249, Aco014245, Aco011197, Aco000823, Aco004666, Aco031876, Aco000740, Aco004151, Aco010944, Aco016283, Aco005772, Aco002168, Aco010338, Aco010554, Aco016399, Aco002651, Aco011027, Aco022023, Aco029676, Aco025643, Aco027564,
Aco025966, Aco012703, Aco011960, Aco018703, Aco018487, Aco007393, Aco029640, Aco014230, Aco000141, Aco000907, Aco018461, Aco015732, Aco027588, Aco005409, Aco007837, Aco026235, Aco005205, Aco004497, Aco023937, Aco020036, Aco000330, Aco014392, Aco002326, Aco001131, Aco015601,
Aco013647, Aco009944, Aco011547, Aco003279, Aco001362, Aco017514, Aco021548, Aco018303, Aco000529, Aco020182, Aco019189, Aco020936, Aco017789, Aco009307, Aco017931, Aco002866, Aco027555, Aco024177, Aco031067, Aco011605, Aco028285, Aco012775, Aco022714, Aco008913, Aco003431,
Aco011168, Aco013218, Aco000252, Aco031713, Aco001782, Aco014301, Aco003624, Aco012796, Aco026512, Aco017917, Aco030267, Aco024356, Aco005620, Aco015322, Aco017894, Aco031747, Aco006143, Aco017004, Aco015335, Aco023289, Aco003962, Aco028547, Aco009718, Aco022653, Aco002544,
Aco005795, Aco000178, Aco020652, Aco008682, Aco003572, Aco018299, Aco016143, Aco027949, Aco005077, Aco029663, Aco030732, Aco015125, Aco031745, Aco009786, Aco022388, Aco016675, Aco015560, Aco006219, Aco000007, Aco020984, Aco024234, Aco025513, Aco021649, Aco000760, Aco017517,
Aco007808, Aco018255, Aco006464, Aco017382, Aco007706, Aco002686, Aco011834, Aco031842, Aco000785, Aco014650, Aco000990, Aco010645, Aco027156, Aco014174, Aco001554, Aco007540, Aco017003, Aco014306, Aco015453, Aco002804, Aco026775, Aco012601, Aco001677, Aco010761, Aco017219,
Aco016712, Aco022859, Aco006454, Aco002044, Aco013363, Aco007170, Aco030435, Aco008722, Aco003505, Aco005914, Aco008367, Aco014210, Aco003053, Aco028478, Aco006146, Aco019688, Aco015460, Aco027273, Aco000427, Aco024877, Aco020661, Aco026528, Aco004040, Aco021128, Aco002016,
Aco010505, Aco005668, Aco028935, Aco013828, Aco004033, Aco003081, Aco017565, Aco016317, Aco010262, Aco000935, Aco018001, Aco003199, Aco015234, Aco018316, Aco004633, Aco024300, Aco009940, Aco007993, Aco010492, Aco011169, Aco026262, Aco020902, Aco031248, Aco026859, Aco016966,
Aco013732, Aco027347, Aco000463, Aco010516, Aco022149, Aco005771, Aco017472, Aco015245, Aco030594, Aco017232, Aco012015, Aco003010, Aco014741, Aco014260, Aco018954, Aco006305, Aco001314, Aco012419, Aco001465, Aco007801, Aco020588, Aco018538, Aco004859, Aco007694, Aco031642,
Aco014332, Aco012388, Aco026197, Aco017192, Aco011776, Aco002329, Aco018717, Aco005017, Aco005246, Aco009880, Aco016758, Aco018214, Aco008006, Aco021598, Aco007709, Aco029154, Aco020762
